Gut microbiome atlas model msp_1013: genome-scale metabolic model of unclassified Ruminococcaceae (metagenomic species pangenome msp_1013)
An automatically built model of a metagenomic species pangenome from the Human Gut Microbiome Atlas. It has no gene rules.

The model has 1148 reactions, 1176 metabolites and 0 genes. Metabolites by compartment: cytosol 1039, boundary 136, extracellularC 1.
The model file names no subsystems; reactions are grouped by the subsystem or pathway that their identifiers have in BiGG, VMH, KEGG or MetaCyc, so a group may be only a fragment of its pathway.

Subsystems (reactions, genes):
- Reactions with no subsystem: 293, 0
- Transport: 147, 0
- Exchange and demand reactions: 129, 0
- Purine metabolism: 47, 0
- Pyrimidine metabolism: 29, 0
- Cysteine and methionine metabolism: 23, 0
- Galactose metabolism: 21, 0
- Glycolysis / Gluconeogenesis: 17, 0
- Glycine, serine and threonine metabolism: 17, 0
- Fatty acid biosynthesis: 17, 0
- Aminoacyl-tRNA biosynthesis: 16, 0
- Arginine and proline metabolism: 14, 0
- Phenylalanine, tyrosine and tryptophan biosynthesis: 14, 0
- Amino sugar and nucleotide sugar metabolism: 13, 0
- Porphyrin and chlorophyll metabolism: 13, 0
- Lysine biosynthesis: 13, 0
- Terpenoid backbone biosynthesis: 13, 0
- Alanine, aspartate and glutamate metabolism: 12, 0
- Starch and sucrose metabolism: 11, 0
- Glycerolipid metabolism: 11, 0
- Pyruvate metabolism: 10, 0
- Pentose and glucuronate interconversions: 10, 0
- Glycerophospholipid metabolism: 10, 0
- Pentose phosphate pathway: 10, 0
- Citrate cycle (TCA cycle): 9, 0
- Thiamine metabolism: 9, 0
- Peptidoglycan biosynthesis: 9, 0
- Nicotinate and nicotinamide metabolism: 8, 0
- Pantothenate and CoA biosynthesis: 8, 0
- Propanoate metabolism: 8, 0
- One carbon pool by folate: 8, 0
- Drug metabolism - other enzymes: 8, 0
- Ubiquinone and other terpenoid-quinone biosynthesis: 7, 0
- Phenylalanine metabolism: 6, 0
- Folate biosynthesis: 6, 0
- Histidine metabolism: 6, 0
- Butanoate metabolism: 6, 0
- Methane metabolism: 5, 0
- Glyoxylate and dicarboxylate metabolism: 5, 0
- Sphingolipid metabolism: 5, 0
- Selenocompound metabolism: 5, 0
- Glutathione metabolism: 4, 0
- Tryptophan metabolism: 4, 0
- Tyrosine metabolism: 4, 0
- Benzoate degradation: 4, 0
- Vitamin B6 metabolism: 3, 0
- Taurine and hypotaurine metabolism: 3, 0
- D-Glutamine and D-glutamate metabolism: 3, 0
- Streptomycin biosynthesis: 3, 0
- Fructose and mannose metabolism: 3, 0
- Carbon fixation in photosynthetic organisms: 3, 0
- Valine, leucine and isoleucine degradation: 3, 0
- Inositol phosphate metabolism: 3, 0
- Ascorbate and aldarate metabolism: 3, 0
- Nitrotoluene degradation: 3, 0
- Drug metabolism - cytochrome P450: 3, 0
- Riboflavin metabolism: 2, 0
- Phosphonate and phosphinate metabolism: 2, 0
- D-Alanine metabolism: 2, 0
- Synthesis and degradation of ketone bodies: 2, 0
- Lysine degradation: 2, 0
- Sulfur metabolism: 2, 0
- Biotin metabolism: 2, 0
- Valine, leucine and isoleucine biosynthesis: 2, 0
- Nitrogen metabolism: 2, 0
- Lipopolysaccharide biosynthesis: 2, 0
- Aminobenzoate degradation: 2, 0
- Butirosin and neomycin biosynthesis: 2, 0
- Biosynthesis of ansamycins: 2, 0
- Naphthalene degradation: 2, 0
- Metabolism of xenobiotics by cytochrome P450: 2, 0
- glycine betaine biosynthesis IV (from glycine): 2, 0
- Fatty Acid Degradation: 2, 0
- Geraniol degradation: 2, 0
- Chloroalkane and chloroalkene degradation: 2, 0
- (aminomethyl)phosphonate degradation: 1, 0
- pyruvate fermentation to acetate and lactate I: 1, 0
- superoxide radicals degradation: 1, 0
- S-methyl-5-thio-alpha-D-ribose 1-phosphate degradation II: 1, 0
- sorbitol biosynthesis II: 1, 0
- beta-alanine biosynthesis II: 1, 0
- succinoglycan biosynthesis: 1, 0
- sedoheptulose bisphosphate bypass: 1, 0
- Retinol metabolism: 1, 0
- L-lysine biosynthesis I: 1, 0
- glycocholate metabolism (bacteria): 1, 0
- superpathway of seleno-compound metabolism: 1, 0
- Caprolactam degradation: 1, 0
- D-Arginine and D-ornithine metabolism: 1, 0
- lactose degradation II: 1, 0
- galactitol degradation: 1, 0
- Polycyclic aromatic hydrocarbon degradation: 1, 0
- Styrene degradation: 1, 0
- poly(ribitol phosphate) wall teichoic acid biosynthesis I (B. subtilis): 1, 0
- S-adenosyl-L-methionine cycle I: 1, 0
- Ether lipid metabolism: 1, 0
- Glycosphingolipid biosynthesis - ganglio series: 1, 0
- Penicillin and cephalosporin biosynthesis: 1, 0
- UREA CYCLE: 1, 0
- vancomycin resistance I: 1, 0
- Biosynthesis of unsaturated fatty acids: 1, 0
- spermine and spermidine degradation I: 1, 0
- superpathway of phospholipid biosynthesis I (bacteria): 1, 0
- Flavone and flavonol biosynthesis: 1, 0
- Insect hormone biosynthesis: 1, 0
- 1,5-anhydrofructose degradation: 1, 0
- ATP biosynthesis: 1, 0
- L-leucine degradation I: 1, 0

Biomass reaction Biomass_Bacteria: 54.613 H2O + 59.98 ATP + 0.001787 NAD + 4.5e-05 NADH + 0.000335 NADPH + 0.000112 NADP + 0.000168 CoA + 0.01128 NH3 + 0.000223 FAD + 0.000223 Pyridoxal phosphate + 0.000223 S-Adenosyl-L-methionine + 0.000279 Acetyl-CoA + 0.2557 L-Glutamate + 0.000223 Heme + 0.003008 Mn2+ + 0.5953 Glycine + 0.003008 Zn2+ + 0.4991 L-Alanine + 0.2091 GTP + 0.3334 L-Lysine + 0.2342 L-Aspartate + 0.000223 GSH + 0.00376 Sulfate + 0.2874 L-Arginine + 0.1298 CTP + 0.2557 L-Glutamine + 0.2097 L-Serine + 0.000223 TPP + 0.003008 Cu2+ + 0.1493 L-Methionine + 0.1401 UTP + 0.004512 Ca2+ + 0.05523 L-Tryptophan + 0.18 L-Phenylalanine + 0.134 L-Tyrosine + 3.1e-05 Malonyl-CoA + 9.8e-05 Succinyl-CoA + 0.08899 L-Cysteine + 0.000223 Tetrahydrofolate + 0.004512 Cl- + 0.4378 L-Leucine + 0.02481 dATP + 0.03327 Putrescine + 0.0921 L-Histidine + 0.000223 5-10-Methylenetetrahydrofolate + 0.2148 L-Proline + 0.2342 L-Asparagine + 0.003008 Co2+ + 0.4119 L-Valine + 0.2465 L-Threonine + 0.000223 10-Formyltetrahydrofolate + 0.000223 Chorismate + 0.000223 Riboflavin + 0.02561 dGTP + 0.007519 Mg + 0.006744 Spermidine + 0.2823 L-Isoleucine + 0.000223 5-Methyltetrahydrofolate + 0.02561 dCTP + 0.02481 TTP + 0.000223 Siroheme + 5.5e-05 Bactoprenyl diphosphate + 0.006767 Fe2+ + 0.006767 fe3 + 0.001345 two linked disacharide tripeptide murein units (uncrosslinked, middle of chain) + 0.000605 two disacharide linked murein units, tripeptide crosslinked tetrapeptide (A2pm->D-ala) (middle of chain) + 0.005381 two linked disacharide tetrapeptide murein units (uncrosslinked, middle of chain) + 0.005448 two disacharide linked murein units, tetrapeptide corsslinked tetrapeptide (A2pm->D-ala) (middle of chain) + 0.000673 three disacharide linked murein units (tetrapeptide crosslinked tetrapeptide (A2pm->D-ala) & tetrapeptide corsslinked tetrapeptide (A2pm->D-ala)) (middle of chain) => 59.81 ADP + 58.8062 Phosphate + 0.7498 PPi + 59.81 H+ + Biomass